A KEGG organism pathway
Organism: Equus caballus (horse) (Eukaryotes > Animals > Mammals > Perissodactyla)
Projected from a reference pathway through KEGG orthologs, so not all of it need apply to this organism.

[Interactions and regulation (reference wiring, genes placed by orthology)]
- EGF activates EGFR.
- EGFR activates PLCG1/PLCG2 and SHC1 group (SHC1, SHC2, SHC3, SHC4) by phosphorylation.
- EGFR activates PIK3CD group (PIK3CD, PIK3CB, PIK3CA, PIK3R1, PIK3R3, PIK3R2).
- PLCG1/PLCG2 activates D-myo-Inositol 1,4,5-trisphosphate and Diacylglycerol.
- Diacylglycerol activates PRKCA/PRKCB/PRKCG.
- PRKCA/PRKCB/PRKCG indirectly activates HRAS group (HRAS, KRAS, NRAS, 100051785 [KRAS]).
- HRAS group activates BRAF/RAF1/ARAF and PIK3CD group.
- PIK3CD group activates Phosphatidylinositol-3,4,5-trisphosphate.
- Phosphatidylinositol-3,4,5-trisphosphate activates AKT3/AKT1/AKT2.
- AKT3/AKT1/AKT2 activates MTOR by phosphorylation.
- BRAF/RAF1/ARAF activates MAP2K1/MAP2K2 by phosphorylation.
- MAP2K1/MAP2K2 activates MAPK1/MAPK3 by phosphorylation.
- SHC1 group activates GRB2.
- GRB2 activates SOS1/SOS2.
- SOS1/SOS2 activates HRAS group.
- TGFA activates EGFR.
- PDGFA/PDGFB activates PDGFRA/PDGFRB.
- PDGFRA/PDGFRB activates PLCG1/PLCG2 and SHC1 group by phosphorylation.
- PDGFRA/PDGFRB activates PIK3CD group.
- IGF1 activates IGF1R.
- IGF1R activates PLCG1/PLCG2 and SHC1 group by phosphorylation.
- IGF1R activates PIK3CD group.
- Calcium cation activates CALML4 group (CALML4, CALML5, CALM1, CALML6, CALM3, CALM2, 100070422 [CALM]) and PRKCA/PRKCB/PRKCG.
- CALML4 group activates CAMK1 group (CAMK1, CAMK1G, CAMK1D, CAMK2G, CAMK2A, CAMK2D, CAMK2B, CAMK4).
- CAMK1 group indirectly activates HRAS group.
- 100146270 [CDKN2A] has lost its interaction with MDM2.
- MDM2 inhibits TP53.
- TP53 induces expression of CDKN1A.
- CDKN1A inhibits the complex of CCND1 + CDK4/CDK6.
- The complex of CCND1 + CDK4/CDK6 phosphorylates RB1.
- RB1 dissociates from E2F1/E2F2/E2F3.
- PTEN has lost its interaction with Phosphatidylinositol-3,4,5-trisphosphate.
- D-myo-Inositol 1,4,5-trisphosphate activates PLCG1/PLCG2.
- 100146270 [CDKN2A] has lost its interaction with the complex of CCND1 + CDK4/CDK6.
- TP53 has lost its interaction with CDKN1A, GADD45G/GADD45B/GADD45A, BAX, BAK1, DDB2 and POLK.
- The complex of CCND1 + CDK4/CDK6 phosphorylates RB1.

[Genes]
- PIK3CD (100051623): phosphatidylinositol 4,5-bisphosphate 3-kinase catalytic subunit delta isoform isoform X1 [K00922; EC 2.7.1.153]
- PIK3CB (100051753): phosphatidylinositol 4,5-bisphosphate 3-kinase catalytic subunit beta isoform [K00922; EC 2.7.1.153]
- PIK3CA (100058141): phosphatidylinositol 4,5-bisphosphate 3-kinase catalytic subunit alpha isoform isoform X1 [K00922; EC 2.7.1.153]
- PTEN (100062388): phosphatidylinositol 3,4,5-trisphosphate 3-phosphatase and dual-specificity protein phosphatase PTEN [K01110; EC 3.1.3.16, 3.1.3.48, 3.1.3.67]
- PLCG1 (100070545): 1-phosphatidylinositol 4,5-bisphosphate phosphodiesterase gamma-1 isoform X3 [K01116; EC 3.1.4.11]
- CDK4 (100051005): cyclin-dependent kinase 4 isoform X2 [K02089; EC 2.7.11.22]
- CDK6 (100061625): cyclin-dependent kinase 6 isoform X1 [K02091; EC 2.7.11.22]
- BAX (100054674): apoptosis regulator BAX isoform X1 [K02159]
- CALML4 (100052798): calmodulin-like protein 4 isoform X2 [K02183]
- CALML5 (100057133): calmodulin-like protein 5 [K02183]
- CALM1 (100062752): calmodulin-1 [K02183]
- CALML6 (100064482): LOW QUALITY PROTEIN: calmodulin-like protein 6 [K02183]
- 100070422: calmodulin-like protein 3 [K02183]
- CALM3 (100071150): calmodulin-3 [K02183]
- CALM2 (100629145): calmodulin-2 [K02183]
- PIK3R1 (100050227): phosphatidylinositol 3-kinase regulatory subunit alpha isoform X3 [K02649]
- PIK3R3 (100052122): phosphatidylinositol 3-kinase regulatory subunit gamma isoform X1 [K02649]
- PIK3R2 (100146348): phosphatidylinositol 3-kinase regulatory subunit beta [K02649]
- PRKCA (100063318): protein kinase C alpha type isoform X1 [K02677; EC 2.7.11.13]
- HRAS (100055481): GTPase HRas isoform X1 [K02833]
- SOS1 (100053889): son of sevenless homolog 1 isoform X1 [K03099]
- SOS2 (100066282): son of sevenless homolog 2 isoform X1 [K03099]
- POLK (100065534): DNA polymerase kappa [K03511; EC 2.7.7.7]
- EGF (106782874): pro-epidermal growth factor isoform X1 [K04357]
- PDGFA (100055086): platelet-derived growth factor subunit A isoform X1 [K04359]
- EGFR (100067755): epidermal growth factor receptor isoform X1 [K04361; EC 2.7.10.1]
- PDGFRA (100059815): platelet-derived growth factor receptor alpha [K04363; EC 2.7.10.1]
- GRB2 (100051866): growth factor receptor-bound protein 2 [K04364]
- BRAF (100065760): serine/threonine-protein kinase B-raf isoform X2 [K04365; EC 2.7.11.1]
- RAF1 (100051110): RAF proto-oncogene serine/threonine-protein kinase isoform X1 [K04366; EC 2.7.11.1]
- MAP2K1 (100065996): dual specificity mitogen-activated protein kinase kinase 1 isoform X2 [K04368; EC 2.7.12.2]
- MAP2K2 (100063190): dual specificity mitogen-activated protein kinase kinase 2 [K04369; EC 2.7.12.2]
- MAPK1 (100057701): mitogen-activated protein kinase 1 isoform X2 [K04371; EC 2.7.11.24]
- MAPK3 (100066173): mitogen-activated protein kinase 3 [K04371; EC 2.7.11.24]
- GADD45G (100054996): growth arrest and DNA damage-inducible protein GADD45 gamma [K04402]
- GADD45B (100059768): growth arrest and DNA damage-inducible protein GADD45 beta [K04402]
- GADD45A (100630299): growth arrest and DNA damage-inducible protein GADD45 alpha [K04402]
- TP53 (100062044): cellular tumor antigen p53 [K04451]
- AKT3 (100054961): RAC-gamma serine/threonine-protein kinase isoform X1 [K04456; EC 2.7.11.1]
- AKT1 (100061130): RAC-alpha serine/threonine-protein kinase isoform X1 [K04456; EC 2.7.11.1]
- AKT2 (100064671): RAC-beta serine/threonine-protein kinase [K04456; EC 2.7.11.1]
- CCND1 (102149114): G1/S-specific cyclin-D1 [K04503]
- CAMK2G (100064138): calcium/calmodulin-dependent protein kinase type II subunit gamma isoform X13 [K04515; EC 2.7.11.17]
- CAMK2A (100071654): calcium/calmodulin-dependent protein kinase type II subunit alpha isoform X1 [K04515; EC 2.7.11.17]
- CAMK2D (100072618): calcium/calmodulin-dependent protein kinase type II subunit delta isoform X6 [K04515; EC 2.7.11.17]
- CAMK2B (100146368): calcium/calmodulin-dependent protein kinase type II subunit beta isoform X1 [K04515; EC 2.7.11.17]
- IGF1R (100055698): insulin-like growth factor 1 receptor [K05087; EC 2.7.10.1]
- PDGFRB (100071665): platelet-derived growth factor receptor beta isoform X2 [K05089; EC 2.7.10.1]
- IGF1 (100034198): insulin-like growth factor I precursor [K05459]
- PLCG2 (100055670): 1-phosphatidylinositol 4,5-bisphosphate phosphodiesterase gamma-2 isoform X2 [K05859; EC 3.1.4.11]
- CAMK4 (100073192): calcium/calmodulin-dependent protein kinase type IV [K05869; EC 2.7.11.17]
- SHC1 (100063053): SHC-transforming protein 1 isoform X2 [K06279]
- RB1 (100057080): retinoblastoma-associated protein isoform X1 [K06618]
- E2F3 (100052248): transcription factor E2F3 isoform X1 [K06620]
- 100146270: cyclin-dependent kinase inhibitor 2A [K06621]
- CDKN1A (100064022): cyclin-dependent kinase inhibitor 1 [K06625]
- MDM2 (100052084): E3 ubiquitin-protein ligase Mdm2 isoform X1 [K06643; EC 2.3.2.27]
- MTOR (100051341): serine/threonine-protein kinase mTOR isoform X3 [K07203; EC 2.7.11.1]
- 100051785: LOW QUALITY PROTEIN: GTPase KRas-like [K07827]
- KRAS (100064473): GTPase KRas isoform X1 [K07827]
- NRAS (100059469): GTPase NRas [K07828]
- TGFA (100060423): protransforming growth factor alpha isoform X1 [K08774]
- CAMK1 (100052300): calcium/calmodulin-dependent protein kinase type 1 isoform X1 [K08794; EC 2.7.11.17]
- CAMK1G (100056611): calcium/calmodulin-dependent protein kinase type 1G [K08794; EC 2.7.11.17]
- CAMK1D (100056740): calcium/calmodulin-dependent protein kinase type 1D isoform X2 [K08794; EC 2.7.11.17]
- ARAF (100061212): serine/threonine-protein kinase A-Raf isoform X2 [K08845; EC 2.7.11.1]
- E2F2 (100057866): transcription factor E2F2 isoform X2 [K09389]
- DDB2 (100051180): DNA damage-binding protein 2 isoform X1 [K10140]
- BAK1 (100061755): bcl-2 homologous antagonist/killer [K14021]
- PDGFB (100070283): platelet-derived growth factor subunit B isoform X1 [K17386]
- SHC2 (100146209): SHC-transforming protein 2 [K17447]
- SHC3 (100061926): SHC-transforming protein 3 [K17448]
- SHC4 (100055699): SHC-transforming protein 4 [K17449]
- E2F1 (100069192): transcription factor E2F1 [K17454]
- PRKCB (100069215): protein kinase C beta type isoform X1 [K19662; EC 2.7.11.13]
- PRKCG (100062549): protein kinase C gamma type [K19663; EC 2.7.11.13]

Name of this pathway: Glioma - Equus caballus (horse)
KEGG pathway ecb05214
Class: Human Diseases > Cancer: specific types

Gliomas are the most common of the primary brain tumors and account for more than 40% of all central nervous system neoplasms. Gliomas include tumours that are composed predominantly of astrocytes (astrocytomas), oligodendrocytes (oligodendrogliomas), mixtures of various glial cells (for example,oligoastrocytomas) and ependymal cells (ependymomas). The most malignant form of infiltrating astrocytoma - glioblastoma multiforme (GBM) - is one of the most aggressive human cancers. GBM may develop de novo (primary glioblastoma) or by progression from low-grade or anaplastic astrocytoma (secondary glioblastoma). Primary glioblastomas develop in older patients and typically show genetic alterations (EGFR amplification, p16/INK4a deletion, and PTEN mutations) at frequencies of 24-34%. Secondary glioblastomas develop in younger patients and frequently show overexpression of PDGF and CDK4 as well as p53 mutations (65%) and loss of Rb playing major roles in such transformations. Loss of PTEN has been implicated in both pathways, although it is much more common in the pathogenesis of primary GBM.
